Thiamine diphosphate biosynthesis in Nonomuraea endophytica

Class: Cofactor biosynthesis. Proteins placed by automatic annotation (unreviewed entries).

Sub-pathway: 4-amino-2-methyl-5-diphosphomethylpyrimidine from 5-amino-1-(5-phospho-D-ribosyl)imidazole
Step 2 of 3: hydroxymethylpyrimidine kinase (EC 2.7.1.49); phosphooxymethylpyrimidine kinase (EC 2.7.4.7). Genes: HNR40_002307 (A0A7W7ZZQ9)
  4-amino-5-hydroxymethyl-2-methylpyrimidine + ATP = 4-amino-2-methyl-5-(phosphooxymethyl)pyrimidine + ADP + H(+) [RHEA:23096]
  4-amino-2-methyl-5-(phosphooxymethyl)pyrimidine + ATP = 4-amino-2-methyl-5-(diphosphooxymethyl)pyrimidine + ADP [RHEA:19893]

Sub-pathway: thiamine phosphate from 4-amino-2-methyl-5-diphosphomethylpyrimidine and 4-methyl-5-(2-phosphoethyl)-thiazole
Step 1 of 1: thiamine phosphate synthase (EC 2.5.1.3). Genes: thiE (HNR40_002444, A0A7W8A1D6)
  4-methyl-5-(2-phosphooxyethyl)-thiazole + 4-amino-2-methyl-5-(diphosphooxymethyl)pyrimidine + H(+) = thiamine phosphate + diphosphate [RHEA:22328]
  2-[(2R,5Z)-2-carboxy-4-methylthiazol-5(2H)-ylidene]ethyl phosphate + 4-amino-2-methyl-5-(diphosphooxymethyl)pyrimidine + 2 H(+) = thiamine phosphate + CO2 + diphosphate [RHEA:47844]
  2-(2-carboxy-4-methylthiazol-5-yl)ethyl phosphate + 4-amino-2-methyl-5-(diphosphooxymethyl)pyrimidine + 2 H(+) = thiamine phosphate + CO2 + diphosphate [RHEA:47848]

Sub-pathway: thiamine diphosphate from thiamine phosphate
Step 1 of 1: thiamine-phosphate kinase (EC 2.7.4.16). Genes: thiL (HNR40_002309, A0A7W7ZZS8)
  thiamine phosphate + ATP = thiamine diphosphate + ADP [RHEA:15913]

Not placed at a step:
Member: glycine oxidase (EC 1.4.3.19). Genes: HNR40_002441 (A0A7W8A206)
  glycine + O2 + H2O = glyoxylate + H2O2 + NH4(+) [RHEA:11532]
Member: tRNA uracil 4-sulfurtransferase (EC 2.8.1.4). Genes: thiI (HNR40_010468, A0A7W8ENC7)
  [ThiI sulfur-carrier protein]-S-sulfanyl-L-cysteine + a uridine in tRNA + 2 reduced [2Fe-2S]-[ferredoxin] + ATP + H(+) = [ThiI sulfur-carrier protein]-L-cysteine + a 4-thiouridine in tRNA + 2 oxidized [2Fe-2S]-[ferredoxin] + AMP + diphosphate [RHEA:24176]
  [ThiS sulfur-carrier protein]-C-terminal Gly-Gly-AMP + S-sulfanyl-L-cysteinyl-[cysteine desulfurase] + AH2 = [ThiS sulfur-carrier protein]-C-terminal-Gly-aminoethanethioate + L-cysteinyl-[cysteine desulfurase] + A + AMP + 2 H(+) [RHEA:43340]
Member: phosphomethylpyrimidine synthase (EC 4.1.99.17). Genes: thiC (HNR40_002172, A0A7W7ZZH3)
  5-amino-1-(5-phospho-beta-D-ribosyl)imidazole + S-adenosyl-L-methionine = 4-amino-2-methyl-5-(phosphooxymethyl)pyrimidine + CO + 5'-deoxyadenosine + formate + L-methionine + 3 H(+) [RHEA:24840]
Member: thiazole synthase (EC 2.8.1.10). Genes: thiG (HNR40_002439, A0A7W7ZZZ7)
  [ThiS sulfur-carrier protein]-C-terminal-Gly-aminoethanethioate + 2-iminoacetate + 1-deoxy-D-xylulose 5-phosphate = [ThiS sulfur-carrier protein]-C-terminal Gly-Gly + 2-[(2R,5Z)-2-carboxy-4-methylthiazol-5(2H)-ylidene]ethyl phosphate + 2 H2O + H(+) [RHEA:26297]
Member: aminopyrimidine aminohydrolase (EC 3.5.99.2). Genes: HNR40_010087 (A0A7W8EMN7)
  4-amino-5-aminomethyl-2-methylpyrimidine + H2O = 4-amino-5-hydroxymethyl-2-methylpyrimidine + NH4(+) [RHEA:31799]
  thiamine + H2O = 5-(2-hydroxyethyl)-4-methylthiazole + 4-amino-5-hydroxymethyl-2-methylpyrimidine + H(+) [RHEA:17509]
